A KEGG organism pathway
Organism: Pseudarthrobacter chlorophenolicus (Prokaryotes > Bacteria > Actinomycetota > Pseudarthrobacter)
The steps and any description are KEGG's general ones. This genome's genes are matched to them by orthology.

Reaction sequence 1:
1. Pyruvate => (S)-2-Acetolactate. (S)-2-Acetolactate + CO2 <=> 2 Pyruvate (R00226, EC 2.2.1.6). Catalysed by acetolactate synthase I/II/III large subunit: Achl_0968, Achl_2279; acetolactate synthase I/III small subunit: Achl_2278.
2. (S)-2-Acetolactate <=> 3-Hydroxy-3-methyl-2-oxobutanoic acid (R05071, EC 1.1.1.86). Catalysed by ketol-acid reductoisomerase: Achl_2277.
3. 3-Hydroxy-3-methyl-2-oxobutanoic acid <=> (R)-2,3-Dihydroxy-3-methylbutanoate. (R)-2,3-Dihydroxy-3-methylbutanoate + NADP+ <=> 3-Hydroxy-3-methyl-2-oxobutanoic acid + NADPH + H+ (R04440, EC 1.1.1.86). Catalysed by ketol-acid reductoisomerase: Achl_2277.
  Alternative to steps 2-3: (S)-2-Acetolactate => (R)-2,3-Dihydroxy-3-methylbutanoate. (R)-2,3-Dihydroxy-3-methylbutanoate + NADP+ <=> (S)-2-Acetolactate + NADPH + H+ (R04439, EC 1.1.1.86). Catalysed by ketol-acid reductoisomerase: Achl_2277.
4. (R)-2,3-Dihydroxy-3-methylbutanoate => 3-Methyl-2-oxobutanoic acid. (R)-2,3-Dihydroxy-3-methylbutanoate <=> 3-Methyl-2-oxobutanoic acid + H2O (R04441, EC 4.2.1.9). Catalysed by dihydroxy-acid dehydratase: Achl_2280, Achl_3368.
5. 3-Methyl-2-oxobutanoic acid => L-Valine. L-Valine + 2-Oxoglutarate <=> 3-Methyl-2-oxobutanoic acid + L-Glutamate (R01214, EC 2.6.1.42). Catalysed by branched-chain amino acid aminotransferase: Achl_2267.
6. New starting compound: 2-Oxobutanoate => (S)-2-Aceto-2-hydroxybutanoate. Pyruvate + 2-Oxobutanoate <=> (S)-2-Aceto-2-hydroxybutanoate + CO2 (R08648, EC 2.2.1.6). Catalysed by acetolactate synthase I/II/III large subunit: Achl_0968, Achl_2279; acetolactate synthase I/III small subunit: Achl_2278.
7. (S)-2-Aceto-2-hydroxybutanoate <=> (R)-3-Hydroxy-3-methyl-2-oxopentanoate (R05069, EC 1.1.1.86). Catalysed by ketol-acid reductoisomerase: Achl_2277.
8. (R)-3-Hydroxy-3-methyl-2-oxopentanoate <=> (R)-2,3-Dihydroxy-3-methylpentanoate. (R)-2,3-Dihydroxy-3-methylpentanoate + NADP+ <=> (R)-3-Hydroxy-3-methyl-2-oxopentanoate + NADPH + H+ (R05068, EC 1.1.1.86). Catalysed by ketol-acid reductoisomerase: Achl_2277.
9. (R)-2,3-Dihydroxy-3-methylpentanoate => (S)-3-Methyl-2-oxopentanoic acid. (R)-2,3-Dihydroxy-3-methylpentanoate <=> (S)-3-Methyl-2-oxopentanoic acid + H2O (R05070, EC 4.2.1.9). Catalysed by dihydroxy-acid dehydratase: Achl_2280, Achl_3368.
10. (S)-3-Methyl-2-oxopentanoic acid => L-Isoleucine. L-Isoleucine + 2-Oxoglutarate <=> (S)-3-Methyl-2-oxopentanoic acid + L-Glutamate (R02199, EC 2.6.1.42). Catalysed by branched-chain amino acid aminotransferase: Achl_2267.

Reaction sequence 2:
1. 3-Methyl-2-oxobutanoic acid + Acetyl-CoA => alpha-Isopropylmalate. alpha-Isopropylmalate + CoA <=> Acetyl-CoA + 3-Methyl-2-oxobutanoic acid + H2O (R01213, EC 2.3.3.13). Catalysed by 2-isopropylmalate synthase: Achl_1963.
2. alpha-Isopropylmalate <=> (2R,3S)-3-Isopropylmalate. alpha-Isopropylmalate <=> 2-Isopropylmaleate + H2O (R03968, EC 4.2.1.33). Catalysed by 3-isopropylmalate/(R)-2-methylmalate dehydratase large subunit: Achl_2256; 3-isopropylmalate/(R)-2-methylmalate dehydratase small subunit: Achl_2255. Then: (2R,3S)-3-Isopropylmalate <=> 2-Isopropylmaleate + H2O (R04001, EC 4.2.1.33). Catalysed by 3-isopropylmalate/(R)-2-methylmalate dehydratase large subunit: Achl_2256; 3-isopropylmalate/(R)-2-methylmalate dehydratase small subunit: Achl_2255.
3. (2R,3S)-3-Isopropylmalate => 4-Methyl-2-oxopentanoate. (2R,3S)-3-Isopropylmalate + NAD+ <=> (2S)-2-Isopropyl-3-oxosuccinate + NADH + H+ (R04426, EC 1.1.1.85). Catalysed by 3-isopropylmalate dehydrogenase: Achl_2268. Then: 4-Methyl-2-oxopentanoate + CO2 <=> (2S)-2-Isopropyl-3-oxosuccinate (R01652). Non-enzymatic.

Reaction sequence 3 (genes listed for only part of it):
1. Pyruvate => (R)-2-Methylmalate. Reaction R07399. No gene is listed for this step.
2. (R)-2-Methylmalate => 2-Methylmaleate. (R)-2-Methylmalate <=> 2-Methylmaleate + H2O (R03896, EC 4.2.1.35). Catalysed by 3-isopropylmalate/(R)-2-methylmalate dehydratase large subunit: Achl_2256; 3-isopropylmalate/(R)-2-methylmalate dehydratase small subunit: Achl_2255.
3. 2-Methylmaleate => D-erythro-3-Methylmalate. 2-Methylmaleate + H2O <=> D-erythro-3-Methylmalate (R03898, EC 4.2.1.35). Catalysed by 3-isopropylmalate/(R)-2-methylmalate dehydratase large subunit: Achl_2256; 3-isopropylmalate/(R)-2-methylmalate dehydratase small subunit: Achl_2255.
4. D-erythro-3-Methylmalate => 2-Oxobutanoate. 2-Oxobutanoate + CO2 + NADH + H+ <=> D-erythro-3-Methylmalate + NAD+ (R00994, EC 1.1.1.85). Catalysed by 3-isopropylmalate dehydrogenase: Achl_2268.

Further reactions:
  L-Threonine => 2-Oxobutanoate. L-Threonine <=> 2-Oxobutanoate + Ammonia (R00996, EC 4.3.1.19). Catalysed by threonine dehydratase: Achl_1237, Achl_3420.
  3-Methyl-2-oxobutanoic acid <=> L-Valine. L-Valine + Pyruvate <=> 3-Methyl-2-oxobutanoic acid + L-Alanine (R01215, EC 2.6.1.66). Catalysed by alanine-synthesizing transaminase: Achl_2553, Achl_3862.
  L-Leucine <=> 4-Methyl-2-oxopentanoate. L-Leucine + 2-Oxoglutarate <=> 4-Methyl-2-oxopentanoate + L-Glutamate (R01090, EC 2.6.1.42). Catalysed by branched-chain amino acid aminotransferase: Achl_2267.

Compounds on the reference map, across all species:
Pyruvate; Acetyl-CoA; 2-Oxobutanoate; L-Leucine; 3-Methyl-2-oxobutanoic acid; L-Valine; L-Threonine; 4-Methyl-2-oxopentanoate; L-Isoleucine; (S)-3-Methyl-2-oxopentanoic acid; 2-Methylmaleate; alpha-Isopropylmalate; (R)-2-Methylmalate; 2-Isopropylmaleate; 3-Hydroxy-3-methyl-2-oxobutanoic acid; (2S)-2-Isopropyl-3-oxosuccinate; (R)-2,3-Dihydroxy-3-methylbutanoate; (2R,3S)-3-Isopropylmalate; (S)-2-Aceto-2-hydroxybutanoate; (R)-2,3-Dihydroxy-3-methylpentanoate; (S)-2-Acetolactate; D-erythro-3-Methylmalate; (R)-3-Hydroxy-3-methyl-2-oxopentanoate

The pathway described above: Valine, leucine and isoleucine biosynthesis - Pseudarthrobacter chlorophenolicus
KEGG pathway ach00290
Class: Metabolism > Amino acid metabolism

Modules complete in this genome:
  Valine/isoleucine biosynthesis, pyruvate => valine / 2-oxobutanoate => isoleucine (M00019)
  Isoleucine biosynthesis, threonine => 2-oxobutanoate => isoleucine (M00570)
  Leucine biosynthesis, 2-oxoisovalerate => 2-oxoisocaproate (M00432)

Related pathways:
  Glycine, serine and threonine metabolism; Valine, leucine and isoleucine degradation; Pyruvate metabolism
